Butanoate metabolism - Photorhabdus laumondii subsp. laumondii TTO1
KEGG pathway plu00650
Organism: Photorhabdus laumondii subsp. laumondii TTO1 (Prokaryotes > Bacteria > Enterobacteria > Photorhabdus)
Derived from the reference map by orthology, which does not show that the pathway is active here.
Class: Metabolism > Carbohydrate metabolism

GABA (gamma-Aminobutyrate) shunt (module M00027, partly present)
1) L-Glutamate => 4-Aminobutanoate. Reaction R00261. No gene is listed for this step.
2) 4-Aminobutanoate <=> Succinate semialdehyde. 4-Aminobutanoate + 2-Oxoglutarate <=> Succinate semialdehyde + L-Glutamate (R01648, EC 2.6.1.19). Catalysed by 4-aminobutyrate aminotransferase: goaG (plu2347).
3) Succinate semialdehyde => Succinate. Succinate semialdehyde + NAD+ + H2O <=> Succinate + NADH + H+ (R00713, EC 1.2.1.16). Catalysed by succinate-semialdehyde dehydrogenase / glutarate-semialdehyde dehydrogenase: gabD (plu0984). Alternatively: Succinate semialdehyde + NADP+ + H2O <=> Succinate + NADPH + H+ (R00714, EC 1.2.1.16, 1.2.1.79). Catalysed by succinate-semialdehyde dehydrogenase / glutarate-semialdehyde dehydrogenase: gabD.

Further reactions
* Acetoacetyl-CoA <=> Acetoacetate. Acetoacetyl-CoA + Acetate <=> Acetoacetate + Acetyl-CoA (R01359, EC 2.8.3.8). Catalysed by acetate CoA/acetoacetate CoA-transferase alpha subunit: atoD (plu3799); acetate CoA/acetoacetate CoA-transferase beta subunit: atoA (plu3800).
* Succinate <=> Fumarate. Quinone + Succinate <=> Hydroquinone + Fumarate (R02164, EC 1.3.5.1). Catalysed by succinate dehydrogenase flavoprotein subunit: sdhA (plu1428); succinate dehydrogenase iron-sulfur subunit: sdhB (plu1429); succinate dehydrogenase cytochrome b subunit: sdhC (plu1426); succinate dehydrogenase membrane anchor subunit: sdhD (plu1427); succinate dehydrogenase flavoprotein subunit: frdA (plu4124); succinate dehydrogenase iron-sulfur subunit: frdB (plu4125); succinate dehydrogenase subunit C: frdC (plu4126); succinate dehydrogenase subunit D: frdD (plu4127).
* Pyruvate => Acetyl-CoA. Acetyl-CoA + Formate <=> CoA + Pyruvate (R00212, EC 2.3.1.54). Catalysed by formate C-acetyltransferase: pflB (plu1613).
* Pyruvate => (S)-2-Acetolactate. (S)-2-Acetolactate + CO2 <=> 2 Pyruvate (R00226, EC 2.2.1.6). Catalysed by acetolactate synthase I/II/III large subunit: ilvI (plu3666), ilvG (plu4685); acetolactate synthase I/III small subunit: ilvH (plu3665); acetolactate synthase II small subunit: ilvM (plu4684).
* Butanal => Butanoyl-CoA. Butanal + CoA + NAD+ <=> Butanoyl-CoA + NADH + H+ (R01172, EC 1.2.1.10). Catalysed by acetaldehyde dehydrogenase / alcohol dehydrogenase: adhE (plu2496).
* Butanoyl-CoA <=> Butanoic acid. Butanoyl-CoA + Acetate <=> Butanoic acid + Acetyl-CoA (R01179, EC 2.8.3.8). Catalysed by acetate CoA/acetoacetate CoA-transferase alpha subunit: atoD; acetate CoA/acetoacetate CoA-transferase beta subunit: atoA.
* Crotonoyl-CoA <=> (S)-3-Hydroxybutanoyl-CoA. (S)-3-Hydroxybutanoyl-CoA <=> Crotonoyl-CoA + H2O (R03026, EC 4.2.1.17). Catalysed by 3-hydroxyacyl-CoA dehydrogenase / enoyl-CoA hydratase / 3-hydroxybutyryl-CoA epimerase: unnamed protein product (plu3200); 3-hydroxyacyl-CoA dehydrogenase / enoyl-CoA hydratase / 3-hydroxybutyryl-CoA epimerase / enoyl-CoA isomerase: fadB (plu4402).
* (S)-3-Hydroxybutanoyl-CoA <=> Acetoacetyl-CoA. (S)-3-Hydroxybutanoyl-CoA + NAD+ <=> Acetoacetyl-CoA + NADH + H+ (R01975, EC 1.1.1.35). Catalysed by 3-hydroxyacyl-CoA dehydrogenase / enoyl-CoA hydratase / 3-hydroxybutyryl-CoA epimerase: unnamed protein product; 3-hydroxyacyl-CoA dehydrogenase / enoyl-CoA hydratase / 3-hydroxybutyryl-CoA epimerase / enoyl-CoA isomerase: fadB.
* (S)-3-Hydroxybutanoyl-CoA <=> (R)-3-Hydroxybutanoyl-CoA (R03276, EC 5.1.2.3). Catalysed by 3-hydroxyacyl-CoA dehydrogenase / enoyl-CoA hydratase / 3-hydroxybutyryl-CoA epimerase: unnamed protein product; 3-hydroxyacyl-CoA dehydrogenase / enoyl-CoA hydratase / 3-hydroxybutyryl-CoA epimerase / enoyl-CoA isomerase: fadB.
* 2-Hydroxyglutarate <=> 2-Hydroxyglutaryl-CoA. Acetyl-CoA + 2-Hydroxyglutarate <=> Acetate + 2-Hydroxyglutaryl-CoA (R04000, EC 2.8.3.12). Catalysed by glutaconate CoA-transferase, subunit A: unnamed protein product (plu0143); glutaconate CoA-transferase, subunit B: unnamed protein product (plu0144).
